Organism: Vaccinium macrocarpon
Source: MapMan bin assignment (PLAZA 5.0)

Genes assigned to this bin (1):
- vmacro02942

MapMan bin: RNA biosynthesis > RNA polymerase II-dependent transcription > transcription co-activation > SAGA complex > DUB histone deubiquitinating module > component SGF11
Identifier: 15.3.4.3.2.1
Parent bin: RNA biosynthesis > RNA polymerase II-dependent transcription > transcription co-activation > SAGA complex > DUB histone deubiquitinating module
